A KEGG organism pathway
Organism: Legionella israelensis (Prokaryotes > Bacteria > other Gammaproteobacteria > Legionella)
Projected from a reference pathway through KEGG orthologs, so not all of it need apply to this organism.

Reaction sequence 1 (genes listed for only part of it)
(1) L-Tyrosine => (2S)-3-(4-Hydroxyphenyl)-2-isocyanopropanoate. L-Tyrosine + D-Ribulose 5-phosphate <=> (2S)-3-(4-Hydroxyphenyl)-2-isocyanopropanoate + Hydroxyacetone + Formaldehyde + Orthophosphate + H2O (R12150, EC 4.1.99.24). Catalysed by L-tyrosine isonitrile synthase: E4T55_11455.
(2) (2S)-3-(4-Hydroxyphenyl)-2-isocyanopropanoate => (2E)-3-(4-Hydroxyphenyl)-2-isocyanoprop-2-enoate. (2S)-3-(4-Hydroxyphenyl)-2-isocyanopropanoate + 2-Oxoglutarate + Oxygen <=> (2E)-3-(4-Hydroxyphenyl)-2-isocyanoprop-2-enoate + Succinate + CO2 + H2O (R12081, EC 1.14.20.9). Catalysed by L-tyrosine isonitrile desaturase/decarboxylase: E4T55_11460.
(3) (2E)-3-(4-Hydroxyphenyl)-2-isocyanoprop-2-enoate => Paerucumarin. Reaction R12884. No gene is listed for this step.

The pathway described above: Biosynthesis of various other secondary metabolites - Legionella israelensis
KEGG pathway lib00997
Class: Metabolism > Biosynthesis of other secondary metabolites
